# Cell wall organisation > pectin > rhamnogalacturonan I > modification and degradation > glycosyltransferase (MUCI70)

Organism: Medicago truncatula
Source: MapMan bin assignment (PLAZA 5.0)

Genes assigned to this bin (3):
- Medtr2g013690
- Medtr4g088785
- Medtr2g085170

Identifier: 21.3.2.2.5
Parent bin: Cell wall organisation > pectin > rhamnogalacturonan I > modification and degradation
